Nutrient uptake > metal homeostasis > copper > regulation > copper homeostasis regulator (SPL7)
Sorghum bicolor, MapMan bin assignment (PLAZA 5.0)

Identifier: 25.4.3.1.1
Parent bin: Nutrient uptake > metal homeostasis > copper > regulation

Genes assigned to this bin (1):
- LOC8085123 (squamosa promoter-binding-like protein 9)
